# A0A8I5ZS51
Organism: Rattus norvegicus (translated from human by orthology)
Evidence: text mining, prediction, high-throughput screens or automatic expansion of pathway diagrams; not curated as such by hand
Identifier: A0A8I5ZS51

Text-mined or predicted regulation:
- Transcription factors without a cited paper, each regulates transcription of A0A8I5ZS51: A0A8I5ZMQ8, Egr1, Esr1, Fos, Foxa1, Gata3, Hnf4a, Mitf, Prdm14, Tfap2c [PAZAR, DoRothEA confidence D]; Foxp2 [ReMap, DoRothEA confidence D]; Jun [ENCODE-proximal]